UMP biosynthesis via de novo pathway in Parahaliea maris

Class: Pyrimidine metabolism. Proteins placed by automatic annotation (unreviewed entries).

Sub-pathway: (S)-dihydroorotate from bicarbonate
Step 1 of 3: carbamoyl-phosphate synthase (glutamine-hydrolyzing) (EC 6.3.5.5); glutaminase (EC 3.5.1.2). Genes: carA (FV139_03195, A0A5C9AA22)
  hydrogencarbonate + L-glutamine + 2 ATP + H2O = carbamoyl phosphate + L-glutamate + 2 ADP + phosphate + 2 H(+) [RHEA:18633]
  L-glutamine + H2O = L-glutamate + NH4(+) [RHEA:15889]
Step 1 of 3: carbamoyl-phosphate synthase (glutamine-hydrolyzing) (EC 6.3.5.5); carbamoyl-phosphate synthase (ammonia) (EC 6.3.4.16). Genes: carB (FV139_03190, A0A5C9A8N5)
  hydrogencarbonate + L-glutamine + 2 ATP + H2O = carbamoyl phosphate + L-glutamate + 2 ADP + phosphate + 2 H(+) [RHEA:18633]
  hydrogencarbonate + NH4(+) + 2 ATP = carbamoyl phosphate + 2 ADP + phosphate + 2 H(+) [RHEA:18029]
Step 2 of 3: aspartate carbamoyltransferase (EC 2.1.3.2). Genes: pyrB (FV139_16610, A0A5C8ZUT6)
  carbamoyl phosphate + L-aspartate = N-carbamoyl-L-aspartate + phosphate + H(+) [RHEA:20013]
Step 3 of 3: dihydroorotase (EC 3.5.2.3). Genes: pyrC (FV139_02770, A0A5C9A6G3)
  (S)-dihydroorotate + H2O = N-carbamoyl-L-aspartate + H(+) [RHEA:24296]

Sub-pathway: UMP from orotate
Step 1 of 2: orotate phosphoribosyltransferase (EC 2.4.2.10). Genes: pyrE (FV139_09145, A0A5C8ZYW2)
  orotidine 5'-phosphate + diphosphate = orotate + 5-phospho-alpha-D-ribose 1-diphosphate [RHEA:10380]
Step 2 of 2: orotidine-5'-phosphate decarboxylase (EC 4.1.1.23). Genes: pyrF (FV139_01615, A0A5C9A9G4)
  orotidine 5'-phosphate + H(+) = UMP + CO2 [RHEA:11596]

Not placed at a step:
Member: dihydrouracil dehydrogenase (NAD(+)) (EC 1.3.1.1). Genes: FV139_10825 (A0A5C9A466)
  5,6-dihydrothymine + NAD(+) = thymine + NADH + H(+) [RHEA:28791]
  5,6-dihydrouracil + NAD(+) = uracil + NADH + H(+) [RHEA:20189]
